A KEGG organism pathway
Organism: Ammonifex degensii (Prokaryotes > Bacteria > Clostridia > Ammonifex)
Projected from a reference pathway through KEGG orthologs, so not all of it need apply to this organism.

[Reactions]
L-Glutamate <=> Ammonia + 2-Oxoglutarate. L-Glutamate + NADP+ + H2O <=> 2-Oxoglutarate + Ammonia + NADPH + H+ (R00248, EC 1.4.1.13). Catalysed by glutamate synthase (NADPH) large chain: Adeg_0384.
L-Glutamine + 2-Oxoglutarate => L-Glutamate. 2 L-Glutamate + NADP+ <=> L-Glutamine + 2-Oxoglutarate + NADPH + H+ (R00114, EC 1.4.1.13). Catalysed by glutamate synthase (NADPH) large chain: Adeg_0384.
L-Glutamate => L-Glutamine. ATP + L-Glutamate + Ammonia <=> ADP + Orthophosphate + L-Glutamine (R00253, EC 6.3.1.2). Catalysed by glutamine synthetase: Adeg_0386, Adeg_1891.
L-Glutamine => Ammonia + L-Glutamate. L-Glutamine + H2O <=> L-Glutamate + Ammonia (R00256, EC 3.5.1.2, 6.3.5.5). Catalysed by carbamoyl-phosphate synthase large subunit: Adeg_0373; carbamoyl-phosphate synthase small subunit: Adeg_0372; phosphoribosylformylglycinamidine synthase subunit PurQ / glutaminase: Adeg_0621.
L-Glutamine => Carbamoyl phosphate. 2 ATP + L-Glutamine + HCO3- + H2O <=> 2 ADP + Orthophosphate + L-Glutamate + Carbamoyl phosphate (R00575, EC 6.3.5.5). Catalysed by carbamoyl-phosphate synthase large subunit: Adeg_0373; carbamoyl-phosphate synthase small subunit: Adeg_0372.
2-Oxoglutaramate => 2-Oxoglutarate. 2-Oxoglutaramate + H2O <=> 2-Oxoglutarate + Ammonia (R00269, EC 3.5.1.3). Catalysed by omega-amidase: Adeg_1918.
L-Glutamine => D-Glucosamine 6-phosphate. L-Glutamine + D-Fructose 6-phosphate <=> L-Glutamate + D-Glucosamine 6-phosphate (R00768, EC 2.6.1.16). Catalysed by glutamine---fructose-6-phosphate transaminase (isomerizing): Adeg_0231.
L-Glutamine => 5-Phosphoribosylamine. 5-Phosphoribosylamine + Diphosphate + L-Glutamate <=> L-Glutamine + 5-Phospho-alpha-D-ribose 1-diphosphate + H2O (R01072, EC 2.4.2.14). Catalysed by amidophosphoribosyltransferase: Adeg_0309.
2-Oxosuccinamate => Oxaloacetate. 2-Oxosuccinamate + H2O <=> Oxaloacetate + Ammonia (R00348, EC 3.5.1.3). Catalysed by omega-amidase: Adeg_1918.
L-Aspartate <=> Oxaloacetate. L-Aspartate + 2-Oxoglutarate <=> Oxaloacetate + L-Glutamate (R00355, EC 2.6.1.1). Catalysed by aspartate aminotransferase: Adeg_1380.
L-Aspartate => Oxaloacetate. L-Aspartate + H2O + Oxygen <=> Oxaloacetate + Ammonia + Hydrogen peroxide (R00357, EC 1.4.3.16). Catalysed by L-aspartate oxidase: Adeg_1873.
L-Aspartate => Fumarate. L-Aspartate <=> Fumarate + Ammonia (R00490, EC 4.3.1.1). Catalysed by aspartate ammonia-lyase: Adeg_1240.
L-Aspartate => N6-(1,2-Dicarboxyethyl)-AMP. GTP + IMP + L-Aspartate <=> GDP + Orthophosphate + N6-(1,2-Dicarboxyethyl)-AMP (R01135, EC 6.3.4.4). Catalysed by adenylosuccinate synthase: Adeg_2132.
N6-(1,2-Dicarboxyethyl)-AMP => Fumarate. N6-(1,2-Dicarboxyethyl)-AMP <=> Fumarate + AMP (R01083, EC 4.3.2.2). Catalysed by adenylosuccinate lyase: Adeg_0307.
L-Aspartate => N-Carbamoyl-L-aspartate. Carbamoyl phosphate + L-Aspartate <=> Orthophosphate + N-Carbamoyl-L-aspartate (R01397, EC 2.1.3.2). Catalysed by aspartate carbamoyltransferase catalytic subunit: Adeg_0370.
L-Aspartate => N-(L-Arginino)succinate. ATP + L-Citrulline + L-Aspartate <=> AMP + Diphosphate + N-(L-Arginino)succinate (R01954, EC 6.3.4.5). Catalysed by argininosuccinate synthase: Adeg_1828.
N-(L-Arginino)succinate => Fumarate. N-(L-Arginino)succinate <=> Fumarate + L-Arginine (R01086, EC 4.3.2.1). Catalysed by argininosuccinate lyase: Adeg_1827.

The pathway described above: Alanine, aspartate and glutamate metabolism - Ammonifex degensii
KEGG pathway adg00250
Class: Metabolism > Amino acid metabolism
